Cell cycle organisation > organelle division > plastid division > peptidoglycan system
Setaria viridis, MapMan bin assignment (PLAZA 5.0)

Identifier: 13.6.1.8
Parent bin: Cell cycle organisation > organelle division > plastid division
Child terms with annotated genes: Cell cycle organisation > organelle division > plastid division > peptidoglycan system > UDP-N-acetylmuramic acid pentapeptide formation (2); Cell cycle organisation > organelle division > plastid division > peptidoglycan system > GlcNAc:UDP-N-acetylmuramic acid pentapeptide-PP-undecaprenol formation (2)

Cell cycle organisation > organelle division > plastid division > peptidoglycan system > UDP-N-acetylmuramic acid pentapeptide formation (2):
- LOC117845213 (uncharacterized LOC117845213)
- LOC117837334 (UDP-N-acetylmuramoyl-L-alanyl-D-glutamate--2,6-diaminopimelate ligase MurE homolog, chloroplastic)

Cell cycle organisation > organelle division > plastid division > peptidoglycan system > GlcNAc:UDP-N-acetylmuramic acid pentapeptide-PP-undecaprenol formation (2):
LOC117858005, LOC117858967
